Organism: Cannabis sativa Purple Kush
Source: Csativa_pkCyc enzyme list, placed on PMN pathways by enzyme name (computationally predicted pathway/genome database)

Reaction steps:
1. castasterone + 3'-phosphoadenylyl-sulfate => a castasterone-sulfate + adenosine 3',5'-bisphosphate (EC 2.8.2)
   no enzyme is linked to this step in the database
2. brassinolide + 3'-phosphoadenylyl-sulfate => a brassinolide sulfate + adenosine 3',5'-bisphosphate (EC 2.8.2)
   no enzyme is linked to this step in the database
3. brassinolide + UDP-α-D-glucose => brassinolide-23-O-glucoside + UDP + H+ (EC 2.4.1)
   no enzyme is linked to this step in the database
4. castasterone + UDP-α-D-glucose => castasterone-23-O-glucoside + UDP + H+ (EC 2.4.1)
   no enzyme is linked to this step in the database
5. brassinolide + dioxygen + a reduced two electron carrier => 26-hydroxybrassinolide + H2O + an oxidized electron carrier
   enzyme: brassinolide C-26 hydroxylase, encoded by PK14449.1, PK07756.1, PK10383.1, PK28567.1, PK14060.1
6. castasterone + dioxygen + a reduced two electron carrier => 26-hydroxycastasterone + H2O + an oxidized electron carrier (EC 1.14.14)
   enzyme: castasterone C-26 hydroxylase, encoded by PK14449.1, PK07756.1, PK10383.1, PK28567.1, PK14060.1

Genes (5): PK14449.1, PK07756.1, PK10383.1, PK28567.1, PK14060.1

This is the pathway brassinosteroids inactivation

Identifier: PWY-6546
Pathway class: Metabolite Inactivation; Metabolic Clusters; Plant Hormone Degradation
Linked pathways: brassinolide -> brassinosteroid biosynthesis II -> brassinosteroid biosynthesis I; castasterone -> brassinosteroid biosynthesis II -> brassinosteroid biosynthesis I
Evidence in the reference record: experimental
References: PMID 14605216, 16214889

Summary (from the reference record of this pathway):
Brassinosteroids (BR) are growth-promoting plant hormones. Brassinolide is the most active BR, whereas 26-hydroxybrassinolide is an inactive hormone [PMID 14605216]. Two CYP450s have been identified in Arabidopsis to inactivate BR, however via different biochemical mechanisms. CYP734A1 (previously called CYP72B1) was shown, biochemically and genetically, to be a C-26 hydroxylase that inactivates BR by converting brassinolide and castasteron to 26-hydroxybrassinolide and 26-hydroxycastasterone, respectively [PMID 14605216]. CYP72C1 is a homolog of CYP734A1. Although metabolite analysis of CYP72C1 over-expression mutant indicated that brassinolide, castasterone, 6-deoxocastasterone, 3-dehydro-6-deoxoteasterone, 6-deoxotyphasterol and typhasterol are all potential substrates of CYP72C1, no corresponding C-26 hydroxylation products was found [PMID 15773851]. The mode of action for CYP72C1 is unclear. In addition to 26-hydroxylation, BR may be inactivated by 23-O-glucosulation. Over-expression of the Arabidopsis UDP-glucosyltransferase UGT73C5 in Arabidopsis plants led to BR-deficient phenotypes. Feeding the UGT73C5-overexpressing plants with castasterone (CS) and brassinolide (BL) caused a two orders of magnitude increase of 23-O-glucosides of CS and BL. The results suggested a role of glucosylation by UGT73C5 in BR homeostasis [PMID 16214889]. A brassinosteroid sulfotransferase activity was also found in Arabidopsis which indicating another possible route of BR-inactivation [PMID 17039368].
